phaeogem Chrysoparadoxa australica, a genome-scale metabolic model of Chrysoparadoxa australica: subsystems with one or two reactions (part 11 of 15)

1. L-tryptophan:FADH2 oxidoreductase (7-halogenating)
   L-tryptophan + FADH2 + chloride + dioxygen => 7-chloro-L-tryptophan + FAD + 2 H2O  (cytosol)
   Genes: (C_australica_Contig_17530_1_1 and C_australica_Contig_3639_1_1) or (C_australica_Contig_13474_1_1) or (C_australica_Contig_2652_5_1)
Subsystem: rebeccamycin biosynthesis

1. L-tryptophan:FADH2 oxidoreductase (7-halogenating)
   L-tryptophan + FADH2 + chloride + dioxygen => 7-chloro-L-tryptophan + FAD + 2 H2O  (cytosol)
   Genes: (C_australica_Contig_17530_1_1 and C_australica_Contig_3639_1_1) or (C_australica_Contig_13474_1_1) or (C_australica_Contig_2652_5_1)
Subsystem: pyrrolnitrin biosynthesis

1. RXN-10851
   2 S-sulfanylglutathione + a reduced two electron carrier <=> bisorganyltrisulfane + hydrogen sulfide + an oxidized electron carrier  (cytosol)
Subsystem: superpathway of sulfide oxidation (Acidithiobacillus ferrooxidans)

1. L-dopa O-methyltransferase
   S-adenosyl-L-methionine + L-dopa => 3-O-methyldopa + S-adenosyl-L-homocysteine + H+  (cytosol)
   Genes: C_australica_Contig_449_6_6
Subsystem: L-dopa degradation

1. Se-methyl-L-selenocysteine methaneselenol-lyase (deaminating; pyruvate-forming)
   Se-methyl-L-selenocysteine + H2O => methaneselenol + pyruvate + ammonium  (cytosol)
   Genes: C_australica_Contig_4755_1_1
2. RXN-11042
   2 methaneselenol + an oxidized electron carrier => dimethyl diselenide + a reduced two electron carrier  (cytosol)
Subsystem: seleno-amino acid detoxification and volatilization III

1. RXN-11064
   Se-methyl-Se-L-methionine + H2O => 2-oxobutanoate + ammonium + H+ + dimethyl selenide  (cytosol)
   Genes: C_australica_Contig_4755_1_1
Subsystem: seleno-amino acid detoxification and volatilization I

1. RXN-11171
   salicyl-CoA + malonyl-CoA + H+ => 4-hydroxycoumarin + 2 CoA + CO2  (cytosol)
   Genes: C_australica_Contig_10880_1_1
2. RXN-13647
   2 4-hydroxycoumarin + formaldehyde => dicoumarol + H2O  (cytosol)
Subsystem: 4-hydroxycoumarin and dicoumarol biosynthesis

1. 5,6-Dihydrothymine amidohydrolase
   5,6-dihydrothymine + H2O <=> 3-(carbamoylamino)-2-methylpropanoate + H+  (cytosol)
   Genes: (C_australica_Contig_9152_1_1 and C_australica_Contig_4987_1_1) or (C_australica_Contig_1072_2_1)
2. 3-Ureidoisobutyrate amidohydrolase
   3-(carbamoylamino)-2-methylpropanoate + H2O + 2 H+ => (R)-3-amino-2-methylpropanoate + ammonium + CO2  (cytosol)
   Genes: (C_australica_Contig_5659_1_1) or (C_australica_Contig_13869_1_1) or (C_australica_Contig_19867_1_1)
Subsystem: thymine degradation

1. RXN-11219
   4-methylcatechol + dioxygen => (2Z,4E)-2-hydroxy-5-methyl-6-oxohexa-2,4-dienoate + H+  (cytosol)
   Genes: C_australica_Contig_4887_2_1
2. RXN-20764
   (2Z)-2-hydroxyhexa-2,5-dienoate + H2O => (S)-4-hydroxy-2-oxohexanoate  (cytosol)
   Genes: (C_australica_Contig_5350_2_1) or (C_australica_Contig_5951_1_1)
Subsystem: toluene degradation II (aerobic) (via 4-methylcatechol)

1. L-histidine:4-aminobutanoate ligase (ADP-forming)
   4-aminobutanoate + L-histidine + ATP => H+ + homocarnosine + ADP + phosphate  (cytosol)
   Genes: (C_australica_Contig_15_38_1) or (C_australica_Contig_805_14_1) or (C_australica_Contig_257_12_2) or (C_australica_Contig_2622_2_1 and C_australica_Contig_10148_1_1 and C_australica_Contig_20963_1_1 and C_australica_Contig_805_14_1 and C_australica_Contig_15_40_1 and C_australica_Contig_2559_3_1 and C_australica_Contig_182_9_1) or (C_australica_Contig_2622_2_1 and C_australica_Contig_10148_1_1 and C_australica_Contig_20963_1_1 and C_australica_Contig_15_40_1 and C_australica_Contig_2559_3_1 and C_australica_Contig_182_9_1) or (C_australica_Contig_182_9_1) or (C_australica_Contig_4542_1_1) or (C_australica_Contig_2622_2_1 and C_australica_Contig_10148_1_1 and C_australica_Contig_20963_1_1 and C_australica_Contig_805_14_1 and C_australica_Contig_15_40_1 and C_australica_Contig_15_38_1 and C_australica_Contig_2559_3_1 and C_australica_Contig_182_9_1)
Subsystem: homocarnosine biosynthesis

1. 3,4-Dihydroxy-trans-cinnamate:CoA ligase (AMP-forming)
   trans-caffeate + CoA + ATP => (E)-caffeoyl-CoA + AMP + diphosphate  (cytosol)
   Genes: C_australica_Contig_495_3_1
Subsystem: trans-caffeate degradation (aerobic)

1. 3,4-Dihydroxy-trans-cinnamate:CoA ligase (AMP-forming)
   trans-caffeate + CoA + ATP => (E)-caffeoyl-CoA + AMP + diphosphate  (cytosol)
   Genes: C_australica_Contig_495_3_1
Subsystem: caffeoylglucarate biosynthesis

1. D-ribose 5-phosphate,D-glyceraldehyde 3-phosphate pyridoxal 5'-phosphate-lyase
   aldehydo-D-ribose 5-phosphate + D-glyceraldehyde 3-phosphate + L-glutamine => pyridoxal 5'-phosphate + L-glutamate + phosphate + 3 H2O + H+  (cytosol)
   Genes: (C_australica_Contig_1107_5_5) or (C_australica_Contig_2004_2_4) or (C_australica_Contig_440_3_1)
Subsystem: pyridoxal 5'-phosphate biosynthesis II

1. D-glycero-alpha-D-manno-heptose 1,7-bisphosphate 7-phosphatase
   D-glycero-α-D-manno-heptose 1,7-bisphosphate + H2O => D-glycero-α-D-manno-heptose 1-phosphate + phosphate  (cytosol)
   Genes: C_australica_Contig_14760_1_1
2. D-glycero-D-manno-heptose 7-phosphate aldose-ketose-isomerase
   D-sedoheptulose 7-phosphate => D-glycero-D-manno-heptose 7-phosphate  (cytosol)
   Genes: C_australica_Contig_8830_2_1
Subsystem: GDP-D-glycero-alpha-D-manno-heptose biosynthesis

1. ATP:sphinganine 1-phosphotransferase
   a sphingoid base + ATP => a sphingoid 1-phosphate + ADP + H+  (cytosol)
   Genes: (C_australica_Contig_19541_1_1) or (C_australica_Contig_505_3_6) or (C_australica_Contig_750_3_1)
Subsystem: ceramide degradation

1. RXN-11468
   dihydro-4-coumaroyl-CoA + 3 malonyl-CoA + 3 H+ => phloretin + 4 CoA + 3 CO2  (cytosol)
   Genes: C_australica_Contig_10880_1_1
Subsystem: phloridzin biosynthesis

1. RXN-11484
   a pimeloyl-[acp] + L-alanine + H+ => (8S)-8-amino-7-oxononanoate + CO2 + a soluble [acyl-carrier protein]  (cytosol)
   Genes: (C_australica_Contig_3664_1_1 and C_australica_Contig_65_21_4) or (C_australica_Contig_1876_1_1) or (C_australica_Contig_18336_1_1 and C_australica_Contig_697_2_2) or (C_australica_Contig_3664_1_1) or (C_australica_Contig_18336_1_1) or (C_australica_Contig_3824_1_1)
Subsystem: 8-amino-7-oxononanoate biosynthesis II

1. RXN-11484
   a pimeloyl-[acp] + L-alanine + H+ => (8S)-8-amino-7-oxononanoate + CO2 + a soluble [acyl-carrier protein]  (cytosol)
   Genes: (C_australica_Contig_3664_1_1 and C_australica_Contig_65_21_4) or (C_australica_Contig_1876_1_1) or (C_australica_Contig_18336_1_1 and C_australica_Contig_697_2_2) or (C_australica_Contig_3664_1_1) or (C_australica_Contig_18336_1_1) or (C_australica_Contig_3824_1_1)
Subsystem: 8-amino-7-oxononanoate biosynthesis IV

1. (Gibberellin-1),2-oxoglutarate:oxygen oxidoreductase
   gibberellin A1 + 2-oxoglutarate + dioxygen => gibberellin A8 + succinate + CO2  (cytosol)
   Genes: C_australica_Contig_856_2_3
Subsystem: gibberellin inactivation I (2beta-hydroxylation)

1. caffeine dehydrogenase
   caffeine + a ubiquinone + H2O => 1,3,7-trimethylurate + a ubiquinol  (cytosol)
   Genes: C_australica_Contig_6793_1_1
Subsystem: caffeine degradation V (bacteria, via trimethylurate)

1. FC lyase
   S-(2E,6E)-farnesyl-L-cysteine + dioxygen + H2O => (2E,6E)-farnesal + L-cysteine + hydrogen peroxide  (cytosol)
   Genes: C_australica_Contig_2070_1_1
2. CTP:2-trans,6-trans-farnesol O-phosphotransferase
   CTP + (2E,6E)-farnesol => CDP + (2E,6E)-farnesyl phosphate + H+  (cytosol)
   Genes: C_australica_Contig_1122_3_1
Subsystem: farnesylcysteine salvage pathway

1. RXN-11680
   a [glycerolipid]-linoleate + dioxygen + 2 a ferrocytochrome b5 + 2 H+ => a [glycerolipid]-γ-linolenate + 2 a ferricytochrome b5 + 2 H2O  (cytosol)
   Genes: (C_australica_Contig_799_1_1) or (C_australica_Contig_404_9_8) or (C_australica_Contig_12_44_5)
2. di-homo-γ-linolenate Δ5 desaturase
   a [glycerolipid]-di-homo-γ-linolenate + 2 a ferrocytochrome b5 + dioxygen + 2 H+ => a [glycerolipid]-arachidonate + 2 a ferricytochrome b5 + 2 H2O  (cytosol)
   Genes: C_australica_Contig_822_9_2
Subsystem: arachidonate biosynthesis I (6-desaturase, lower eukaryotes)

1. (R)-2-Hydroxyacid:NAD+ oxidoreductase
   (2S)-3-sulfolactate + NAD+ <=> 3-sulfopyruvate + NADH + H+  (cytosol)
   Genes: C_australica_Contig_6548_1_1
2. (R)-sulfolactate dehydrogenase (NADP+)
   (2R)-3-sulfolactate + NADP+ <=> 3-sulfopyruvate + NADPH + H+  (cytosol)
   Genes: C_australica_Contig_3076_1_1
Subsystem: sulfolactate degradation I

1. (R)-2,3-dihydroxypropane-1-sulfonate:NAD+ 3-oxidoreductase
   (2R)-3-sulfopropanediol + 2 NAD+ + H2O => (2R)-3-sulfolactate + 2 NADH + 3 H+  (cytosol)
   Genes: (C_australica_Contig_7718_1_1) or (C_australica_Contig_7724_1_1)
Subsystem: 3-sulfopropanediol degradation

1. L-Cysteate:2-oxoglutarate aminotransferase
   L-cysteate + 2-oxoglutarate <=> 3-sulfopyruvate + L-glutamate  (cytosol)
   Genes: (C_australica_Contig_234_13_4) or (C_australica_Contig_51_8_2) or (C_australica_Contig_16646_1_1) or (C_australica_Contig_88_22_2) or (C_australica_Contig_4326_1_1 and C_australica_Contig_12121_1_1) or (C_australica_Contig_1168_1_1) or (C_australica_Contig_4268_1_1) or (C_australica_Contig_10406_1_1 and C_australica_Contig_992_4_1) or (C_australica_Contig_9864_1_1)
Subsystem: sulfolactate degradation III

1. L-Cysteate:2-oxoglutarate aminotransferase
   L-cysteate + 2-oxoglutarate <=> 3-sulfopyruvate + L-glutamate  (cytosol)
   Genes: (C_australica_Contig_234_13_4) or (C_australica_Contig_51_8_2) or (C_australica_Contig_16646_1_1) or (C_australica_Contig_88_22_2) or (C_australica_Contig_4326_1_1 and C_australica_Contig_12121_1_1) or (C_australica_Contig_1168_1_1) or (C_australica_Contig_4268_1_1) or (C_australica_Contig_10406_1_1 and C_australica_Contig_992_4_1) or (C_australica_Contig_9864_1_1)
Subsystem: coenzyme M biosynthesis II

1. rxn02050
   fluoroacetate + H2O => glycolate + fluoride + H+  (cytosol)
   Genes: C_australica_Contig_14013_1_1
Subsystem: fluoroacetate degradation

1. pyocyanin hydroxylase
   5-methylphenazine-1-carboxylate + NADH + dioxygen + 2 H+ => pyocyanin + NAD+ + CO2 + H2O  (cytosol)
   Genes: (C_australica_Contig_16219_1_1) or (C_australica_Contig_3277_2_1) or (C_australica_Contig_15633_1_1)
Subsystem: pyocyanin biosynthesis

1. CAO-2
   torulene + dioxygen => 4'-apo-β-carotenal + 3-methylbut-2-enal  (cytosol)
   Genes: C_australica_Contig_204_15_1
Subsystem: neurosporaxanthin biosynthesis

1. GDP-glucose glycosyl-3-phosphoglycerater synthase
   GDP-α-D-glucose + 3-phospho-D-glycerate => 2-O-(α-D-glucopyranosyl)-3-phospho-D-glycerate + GDP + H+  (cytosol)
   Genes: C_australica_Contig_19274_1_1
Subsystem: glucosylglycerate biosynthesis I

1. UDP-glucose glucosyl-3-phosphoglycerate synthase
   UDP-α-D-glucose + 3-phospho-D-glycerate => 2-O-(α-D-glucopyranosyl)-3-phospho-D-glycerate + UDP + H+  (cytosol)
   Genes: C_australica_Contig_19274_1_1
Subsystem: mannosylglucosylglycerate biosynthesis I

1. poylamine oxidase
   spermine + dioxygen + H2O => spermidine + 3-aminopropanal + hydrogen peroxide  (cytosol)
   Genes: C_australica_Contig_96_9_1
2. AtPAO3
   spermidine + dioxygen + H2O => putrescine + 3-aminopropanal + hydrogen peroxide  (cytosol)
   Genes: C_australica_Contig_96_9_1
Subsystem: spermine and spermidine degradation III

1. L-2-keto-3-deoxyrhamnoate 4-dehydrogenase
   2-dehydro-3-deoxy-L-rhamnonate + NAD+ => 2,4-didehydro-3-deoxy-L-fuconate + NADH + H+  (cytosol)
   Genes: C_australica_Contig_3231_2_1
Subsystem: L-rhamnose degradation III

1. L-Idonate:NAD oxidoreductase
   L-idonate + NAD+ => 5-dehydro-D-gluconate + NADH + H+  (cytosol)
   Genes: (C_australica_Contig_9990_1_1 and C_australica_Contig_3775_2_1 and C_australica_Contig_15053_1_1 and C_australica_Contig_2876_1_1 and C_australica_Contig_739_7_2 and C_australica_Contig_3836_2_1) or (C_australica_Contig_739_7_2)
Subsystem: L-ascorbate degradation IV

1. 1-4 galactosyltransferase
   UDP-α-D-galactose + a β-D-glucosyl-N-acylsphingosine => a lactosylceramide + H+ + UDP  (cytosol)
   Genes: C_australica_Contig_1115_3_1
Subsystem: neolacto-series glycosphingolipids biosynthesis

1. 1-4 galactosyltransferase
   UDP-α-D-galactose + a β-D-glucosyl-N-acylsphingosine => a lactosylceramide + H+ + UDP  (cytosol)
   Genes: C_australica_Contig_1115_3_1
2. RXN-18287
   CMP-N-acetyl-β-neuraminate + a ganglioside GA1 => CMP + H+ + a ganglioside GM1b  (cytosol)
   Genes: C_australica_Contig_1107_2_4
Subsystem: ganglio-series glycosphingolipids biosynthesis

1. 1-4 galactosyltransferase
   UDP-α-D-galactose + a β-D-glucosyl-N-acylsphingosine => a lactosylceramide + H+ + UDP  (cytosol)
   Genes: C_australica_Contig_1115_3_1
2. RXN-18299
   CMP-N-acetyl-β-neuraminate + SSEA-3 => SSEA-4 + CMP + H+  (cytosol)
   Genes: C_australica_Contig_1107_2_4
Subsystem: globo-series glycosphingolipids biosynthesis

1. UDP-glucose:sterol 3-O-beta-D-glucosyltransferase
   UDP-α-D-glucose + solasodine => UDP + solasodine 3-O-β-D-glucoside + H+  (cytosol)
   Genes: C_australica_Contig_12_8_1 and C_australica_Contig_423_5_2
Subsystem: solasodine glycosylation

1. rxn06187
   sulfoacetaldehyde + NADPH + H+ => isethionate + NADP+  (cytosol)
   Genes: C_australica_Contig_7432_1_1
Subsystem: sulfoacetaldehyde degradation III

1. RG-lyase
   a rhamnogalacturonan type I + H2O => [rhamnogalacturonan I oligosaccharide]-α-L-rhamnose + 4-deoxy-4,5-unsaturated α-D-galactopyranosyluronate-[rhamnogalacturonan I oligosaccharide]  (cytosol)
   Genes: (C_australica_Contig_370_7_9) or (C_australica_Contig_342_4_8 and C_australica_Contig_5878_1_1 and C_australica_Contig_318_9_1) or (C_australica_Contig_2290_1_1) or (C_australica_Contig_8077_1_1) or (C_australica_Contig_131_19_5) or (C_australica_Contig_9248_1_1) or (C_australica_Contig_5502_1_1) or (C_australica_Contig_18134_1_1)
Subsystem: rhamnogalacturonan type I degradation II (bacteria)

1. 4,4'-diapolycopenedial dehydrogenase
   4,4'-diapolycopen-4,4'-dial + 2 H2O + 2 an oxidized electron carrier => 4,4'-diapolycopenedioate + 2 a reduced two electron carrier + 2 H+  (cytosol)
   Genes: (C_australica_Contig_12788_1_1 and C_australica_Contig_5921_1_1) or (C_australica_Contig_16425_1_1)
Subsystem: 4,4'-diapolycopenedioate biosynthesis

1. UDP-6-sulfo-6-deoxyglucose sulfohydrolase
   UDP-α-D-glucose + sulfite + H+ => UDP-α-D-sulfoquinovopyranose + H2O  (cytosol)
   Genes: (C_australica_Contig_561_11_1) or (C_australica_Contig_4590_2_1) or (C_australica_Contig_192_1_1) or (C_australica_Contig_570_7_1) or (C_australica_Contig_15636_1_1) or (C_australica_Contig_570_7_1 and C_australica_Contig_20218_1_1 and C_australica_Contig_4590_2_1 and C_australica_Contig_15636_1_1) or (C_australica_Contig_192_1_1 and C_australica_Contig_561_11_1)
Subsystem: sulfoquinovosyl diacylglycerol biosynthesis

1. UDP-N,N'-diacetylbacillosamine hydrolase (2-epimerising)
   UDP-N,N'-diacetylbacillosamine + H2O => 2,4-diacetamido-2,4,6-trideoxy-α-D-mannopyranose + UDP + H+  (cytosol)
   Genes: C_australica_Contig_14564_1_1
2. legionaminate synthase
   2,4-diacetamido-2,4,6-trideoxy-α-D-mannopyranose + phosphoenolpyruvate + H2O => 5,7-diacetamido-3,5,7,9-tetradeoxy-D-glycero-D-galacto-nonulopyranosonate + phosphate  (cytosol)
   Genes: C_australica_Contig_5341_2_1 and C_australica_Contig_2335_1_1
Subsystem: CMP-legionaminate biosynthesis II

1. DGD1
   UDP-α-D-galactose + a 1,2-diacyl-3-O-(β-D-galactopyranosyl)-sn-glycerol => H+ + an α,β-digalactosyldiacylglycerol + UDP  (cytosol)
   Genes: (C_australica_Contig_705_15_2) or (C_australica_Contig_336_11_1) or (C_australica_Contig_1499_4_14 and C_australica_Contig_336_11_1) or (C_australica_Contig_1499_4_14)
Subsystem: galactolipid biosynthesis II

1. Coniferyl aldehyde:NAD oxidoreductase
   coniferaldehyde + NAD(P)+ + H2O => ferulate + NAD(P)H + 2 H+  (cytosol)
   Genes: C_australica_Contig_5921_1_1
Subsystem: ferulate and sinapate biosynthesis

1. L-ornithine N-acyltransferase
   L-ornithine + a (3R)-3-hydroxyacyl-[acyl-carrier protein] => a lyso-ornithine lipid + a soluble [acyl-carrier protein] + H+  (cytosol)
   Genes: C_australica_Contig_2329_1_1
Subsystem: ornithine lipid biosynthesis

1. L-Ascorbate:hydrogen-peroxide oxidoreductase
   2 L-ascorbate + hydrogen peroxide => L-ascorbate + dehydroascorbate + 2 H2O  (cytosol)
   Genes: (C_australica_Contig_735_8_6) or (C_australica_Contig_887_2_4) or (C_australica_Contig_624_4_2) or (C_australica_Contig_624_4_2 and C_australica_Contig_735_8_6)
2. L-Dehydroascorbate lactonohydrolase
   dehydroascorbate + H2O => 2,3-didehydro-L-gulonate  (cytosol)
Subsystem: L-ascorbate degradation II (bacterial, aerobic)

1. ABH8
   S-adenosyl-L-methionine + a carboxymethyluridine34 in tRNA => S-adenosyl-L-homocysteine + a 5-(2-methoxy-2-oxoethyl)uridine34 in tRNA  (cytosol)
   Genes: (C_australica_Contig_42_2_1) or (C_australica_Contig_481_2_2) or (C_australica_Contig_257_5_1)
Subsystem: tRNA-uridine 2-thiolation (cytoplasmic)

1. RXN-12520
   a (3E,5Z)-alka-3,5-dienoyl-CoA => a (2E,4E)-2,4-dienoyl-CoA  (cytosol)
   Genes: (C_australica_Contig_3_26_3) or (C_australica_Contig_83_17_1)
Subsystem: fatty acid beta-oxidation V (unsaturated, odd number, di-isomerase-dependent)

1. NAD-retinol dehydrogenase
   an all-trans retinol-[cellular-retinol-binding-protein] + NAD+ => an all-trans retinal-[cellular-retinol-binding-protein] + NADH + H+  (cytosol)
   Genes: (C_australica_Contig_581_6_7 and C_australica_Contig_237_1_2) or (C_australica_Contig_22_41_3)
Subsystem: retinoate biosynthesis I

1. IscS
   L-cysteine + an unsulfurated => L-alanine + a sulfurated  (cytosol)
   Genes: (C_australica_Contig_136_1_2) or (C_australica_Contig_760_5_4) or (C_australica_Contig_154_5_1) or (C_australica_Contig_12515_1_1) or (C_australica_Contig_6555_1_1 and C_australica_Contig_8795_1_1) or (C_australica_Contig_4184_1_1 and C_australica_Contig_21842_1_1 and C_australica_Contig_7253_1_1 and C_australica_Contig_136_1_2 and C_australica_Contig_8063_1_1) or (C_australica_Contig_4184_1_1) or (C_australica_Contig_7253_1_1) or (C_australica_Contig_17775_1_1) or (C_australica_Contig_773_4_1)
Subsystem: L-alanine biosynthesis III

1. 2-methyl-4-amino-5-hydroxymethylpyrimidine-diphosphate:2-(2-carboxy-4-methylthiazol-5-yl)ethyl phosphate 2-methyl-4-aminopyrimidine-5-methenyltransferase
   2-(2-carboxy-4-methylthiazol-5-yl)ethyl phosphate + 4-amino-2-methyl-5-(diphosphooxymethyl)pyrimidine + 2 H+ => thiamine phosphate + CO2 + diphosphate  (cytosol)
   Genes: (C_australica_Contig_1071_3_3) or (C_australica_Contig_877_8_1) or (C_australica_Contig_15746_1_1) or (C_australica_Contig_17633_1_1)
2. ATP:thiamin-phosphate phosphotransferase
   thiamine phosphate + ATP => thiamine diphosphate + ADP  (cytosol)
   Genes: C_australica_Contig_12010_1_1
Subsystem: thiamine diphosphate biosynthesis II (Bacillus)

1. thiamin phosphate synthase
   2-[(2R,5Z)-2-carboxy-4-methylthiazol-5(2H)-ylidene]ethyl phosphate + 4-amino-2-methyl-5-(diphosphooxymethyl)pyrimidine + 2 H+ => thiamine phosphate + CO2 + diphosphate  (cytosol)
   Genes: (C_australica_Contig_1071_3_3) or (C_australica_Contig_877_8_1) or (C_australica_Contig_15746_1_1) or (C_australica_Contig_17633_1_1)
2. ATP:thiamin-phosphate phosphotransferase
   thiamine phosphate + ATP => thiamine diphosphate + ADP  (cytosol)
   Genes: C_australica_Contig_12010_1_1
Subsystem: thiamine diphosphate biosynthesis I (E. coli)

1. 4-amino-5-aminomethyl-2-methylpyrimidine aminohydrolase
   aminomethylpyrimidine + H2O => 4-amino-2-methyl-5-pyrimidinemethanol + ammonium  (cytosol)
   Genes: (C_australica_Contig_1750_2_1 and C_australica_Contig_1750_2_3 and C_australica_Contig_11232_1_1) or (C_australica_Contig_877_8_1) or (C_australica_Contig_865_7_1) or (C_australica_Contig_1750_2_3)
Subsystem: base-degraded thiamine salvage

1. 3-ketosteroid 9alpha-monooxygenase
   androsta-1,4-diene-3,17-dione + dioxygen + 2 a reduced ferredoxin [iron-sulfur] cluster + 2 H+ => 9α-hydroxyandrosta-1,4-diene-3,17-dione + 2 an oxidized ferredoxin [iron-sulfur] cluster + H2O  (cytosol)
   Genes: C_australica_Contig_17691_1_1
Subsystem: androstenedione degradation

1. ATP:sulfate adenylyltransferase
   H+ + selenate + ATP => adenosine 5'-phosphoselenate + diphosphate  (cytosol)
   Genes: C_australica_Contig_1523_1_1
Subsystem: selenate reduction

1. rxn03899
   trimethylamine + dioxygen + NADPH => trimethylamine N-oxide + H2O + NADP+  (cytosol)
   Genes: C_australica_Contig_16250_1_1
2. dimethylamine monooxygenase (formaldehyde-forming)
   dimethylamine + dioxygen + NADPH + H+ => methylamine + formaldehyde + H2O + NADP+  (cytosol)
   Genes: C_australica_Contig_5776_1_1
Subsystem: trimethylamine degradation

1. rxn03899
   trimethylamine + dioxygen + NADPH => trimethylamine N-oxide + H2O + NADP+  (cytosol)
   Genes: C_australica_Contig_16250_1_1
Subsystem: PWY-8292

1. Acetophenone: carbon-dioxide ligase
   acetophenone + hydrogencarbonate + 2 ATP + H2O => 3-oxo-3-phenylpropanoate + 2 ADP + 2 phosphate + 2 H+  (cytosol)
   Genes: (C_australica_Contig_16202_1_1) or (C_australica_Contig_9355_1_1) or (C_australica_Contig_15447_1_1)
Subsystem: ethylbenzene degradation (anaerobic)

1. lipoamidase
   a [lipoyl-carrier protein]-N6-[(R)-lipoyl]-L-lysine + H2O => a [lipoyl-carrier protein]-L-lysine + (R)-lipoate  (cytosol)
   Genes: (C_australica_Contig_446_11_3) or (C_australica_Contig_14013_2_1 and C_australica_Contig_1154_3_1)
Subsystem: lipoate salvage II

1. octanoyl:GcvH transferase
   an octanoyl-[acp] + [glycine cleavage system lipoyl-carrier protein]-L-lysine => a [glycine-cleavage complex H protein] N6-octanoyl-L-lysine + a soluble [acyl-carrier protein] + H+  (cytosol)
   Genes: (C_australica_Contig_17524_1_1 and C_australica_Contig_4388_1_1) or (C_australica_Contig_289_2_1) or (C_australica_Contig_4388_1_1) or (C_australica_Contig_164_7_2) or (C_australica_Contig_117_24_1) or (C_australica_Contig_15506_1_1 and C_australica_Contig_17524_1_1 and C_australica_Contig_4388_1_1)
2. LS
   2 S-adenosyl-L-methionine + a [lipoyl-carrier protein] N6-octanoyl-L-lysine + an [Fe-S] cluster scaffold protein carrying a [4Fe-4S]+2 cluster + 6 H+ + 2 a reduced ferredoxin [iron-sulfur] cluster => a [lipoyl-carrier protein]-N6-[(R)-dihydrolipoyl]-L-lysine + 2 5'-deoxyadenosine + 2 L-methionine + an [Fe-S] cluster scaffold protein + 2 S2- + 4 Fe2+ + 2 an oxidized ferredoxin [iron-sulfur] cluster  (cytosol)
   Genes: (C_australica_Contig_115_17_1) or (C_australica_Contig_449_4_1) or (C_australica_Contig_177_20_2) or (C_australica_Contig_129_12_1) or (C_australica_Contig_1038_7_1) or (C_australica_Contig_53_11_1) or (C_australica_Contig_4388_2_1) or (C_australica_Contig_11529_1_1) or (C_australica_Contig_17524_1_1 and C_australica_Contig_4388_1_1) or (C_australica_Contig_164_7_2) or (C_australica_Contig_11529_1_1 and C_australica_Contig_449_4_1 and C_australica_Contig_4388_2_1) or (C_australica_Contig_15506_1_1 and C_australica_Contig_17524_1_1 and C_australica_Contig_4388_1_1)
Subsystem: lipoate biosynthesis and incorporation III (Bacillus)

1. 2-deoxy-scyllo-inosamine dehydrogenase
   2-deoxy-scyllo-inosamine + NAD(P)+ => 3-amino-2,3-dideoxy-scyllo-inosose + NAD(P)H + H+  (cytosol)
   Genes: C_australica_Contig_1628_4_1
Subsystem: paromamine biosynthesis I

1. 2-deoxy-scyllo-inosamine dehydrogenase
   2-deoxy-scyllo-inosamine + NAD(P)+ => 3-amino-2,3-dideoxy-scyllo-inosose + NAD(P)H + H+  (cytosol)
   Genes: C_australica_Contig_1628_4_1
Subsystem: kanamycin biosynthesis

1. long-chain fatty acid [acyl-carrier-protein] ligase
   stearate + a soluble [acyl-carrier protein] + ATP => a stearoyl-[acp] + AMP + diphosphate  (cytosol)
   Genes: C_australica_Contig_231_1_1
Subsystem: heptadecane biosynthesis

1. 18S rRNA (pseudouridine1191-N1)-methyltransferase
   S-adenosyl-L-methionine + a 18S rRNA pseudouridine => S-adenosyl-L-homocysteine + H+ + an 18S rRNA N1-methylpseudouridine  (cytosol)
   Genes: C_australica_Contig_833_7_1
Subsystem: N1-methyl-N3-aminocarboxypropyl-pseudouridine-modified rRNA biosynthesis

1. α-linolenoyl-CoA Δ6-desaturase
   α-linolenoyl-CoA + dioxygen + 2 a ferrocytochrome b5 + 2 H+ => stearidonoyl-CoA + 2 H2O + 2 a ferricytochrome b5  (cytosol)
   Genes: (C_australica_Contig_5680_2_1) or (C_australica_Contig_822_9_2)
Subsystem: icosapentaenoate biosynthesis II (6-desaturase, mammals)

1. UDP-2-acetamido-3-amino-2,3-dideoxy-alpha-D-glucuronate:2-oxoglutarate aminotransferase
   2-oxoglutarate + UDP-2-acetamido-3-amino-2,3-dideoxy-α-D-glucuronate <=> UDP-2-acetamido-2-deoxy-α-D-ribo-hex-3-uluronate + L-glutamate  (cytosol)
   Genes: (C_australica_Contig_19836_1_1) or (C_australica_Contig_9049_2_1)
Subsystem: UDP-2,3-diacetamido-2,3-dideoxy-alpha-D-mannuronate biosynthesis

1. beta-carotene 9-cis-all-trans isomerase
   β-carotene <=> 9-cis-β-carotene  (cytosol)
   Genes: (C_australica_Contig_1002_2_4) or (C_australica_Contig_1137_2_2) or (C_australica_Contig_107_8_1)
Subsystem: 5-deoxystrigol biosynthesis

1. RXN-13678
   S-(4-hydroxy-nonenal-3-yl)-L-cysteine + acetyl-CoA => 4-hydroxy-2-nonenal-N-acetyl-L-cysteine + CoA + H+  (cytosol)
   Genes: C_australica_Contig_768_4_1
Subsystem: 4-hydroxy-2-nonenal detoxification

1. beta-glucosidase
   quercetin 4'-O-β-D-glucoside + H2O => quercetin + D-glucopyranose  (cytosol)
   Genes: (C_australica_Contig_649_4_1) or (C_australica_Contig_1831_1_1) or (C_australica_Contig_202_13_1) or (C_australica_Contig_696_2_13) or (C_australica_Contig_165_3_1) or (C_australica_Contig_1501_2_1) or (C_australica_Contig_204_7_1) or (C_australica_Contig_1915_2_1)
Subsystem: quercetin glucoside degradation (Allium)

1. L-1-phosphatidylethanolamine:L-serine phosphatidyltransferase
   a phosphatidylethanolamine + L-serine <=> a phosphatidylserine + ethanolamine  (cytosol)
   Genes: (C_australica_Contig_65_34_1) or (C_australica_Contig_987_1_4) or (C_australica_Contig_568_12_5)
Subsystem: phosphatidylethanolamine biosynthesis III

1. L-1-phosphatidylethanolamine:L-serine phosphatidyltransferase
   a phosphatidylethanolamine + L-serine <=> a phosphatidylserine + ethanolamine  (cytosol)
   Genes: (C_australica_Contig_65_34_1) or (C_australica_Contig_987_1_4) or (C_australica_Contig_568_12_5)
Subsystem: phosphatidylserine biosynthesis II

1. RXN-13857
   a [glycerolipid]-α-linolenate + 2 a ferrocytochrome b5 + dioxygen + 2 H+ => a [glycerolipid]-coniferonate + 2 a ferricytochrome b5 + 2 H2O  (cytosol)
   Genes: C_australica_Contig_822_9_2
2. RXN-13858
   a [glycerolipid]-linoleate + 2 a ferrocytochrome b5 + dioxygen + 2 H+ => a [glycerolipid]-pinolenate + 2 a ferricytochrome b5 + 2 H2O  (cytosol)
   Genes: C_australica_Contig_822_9_2
Subsystem: pinolenate and coniferonate biosynthesis

1. RXN-13892
   22-dihydrochondrillasterol + dioxygen + 2 a ferrocytochrome b5 + 2 H+ => porifersta-5,7-dienol + 2 H2O + 2 a ferricytochrome b5  (cytosol)
   Genes: (C_australica_Contig_350_6_1) or (C_australica_Contig_342_14_2) or (C_australica_Contig_538_7_1)
Subsystem: 7-dehydroporiferasterol biosynthesis

1. Uridine 5'-monophosphate phosphohydrolase
   UMP + H2O => uridine + phosphate  (cytosol)
   Genes: (C_australica_Contig_15_2_1) or (C_australica_Contig_139_16_2) or (C_australica_Contig_95_13_1) or (C_australica_Contig_789_2_1) or (C_australica_Contig_56_6_2) or (C_australica_Contig_6552_1_1) or (C_australica_Contig_566_13_1) or (C_australica_Contig_5154_1_1) or (C_australica_Contig_2923_2_1) or (C_australica_Contig_9640_1_1) or (C_australica_Contig_5021_1_1) or (C_australica_Contig_4963_1_1) or (C_australica_Contig_18107_1_1)
Subsystem: tunicamycin biosynthesis

1. 3-Indoleacetonitrile aminohydrolase
   (indol-3-yl)acetonitrile + 2 H2O => (indol-3-yl)acetate + ammonium  (cytosol)
   Genes: (C_australica_Contig_5659_1_1) or (C_australica_Contig_512_7_1)
Subsystem: indole-3-acetate biosynthesis V (bacteria and fungi)

1. 3-Indoleacetonitrile aminohydrolase
   (indol-3-yl)acetonitrile + 2 H2O => (indol-3-yl)acetate + ammonium  (cytosol)
   Genes: (C_australica_Contig_5659_1_1) or (C_australica_Contig_512_7_1)
Subsystem: indole glucosinolate activation (herbivore attack)

1. Cytidine-5'-monophosphate phosphoribo(deoxyribo)hydrolase
   CMP + H2O => cytosine + D-ribofuranose 5-phosphate  (cytosol)
   Genes: (C_australica_Contig_5223_1_1) or (C_australica_Contig_4888_1_1) or (C_australica_Contig_2852_1_1) or (C_australica_Contig_10068_1_1)
Subsystem: blasticidin S biosynthesis

1. Cytidine-5'-monophosphate phosphoribo(deoxyribo)hydrolase
   CMP + H2O => cytosine + D-ribofuranose 5-phosphate  (cytosol)
   Genes: (C_australica_Contig_5223_1_1) or (C_australica_Contig_4888_1_1) or (C_australica_Contig_2852_1_1) or (C_australica_Contig_10068_1_1)
Subsystem: arginomycin biosynthesis

1. L-glutamate 5-semialdehyde dehydratase (spontaneous)
   H+ + H2O + (S)-1-pyrroline-5-carboxylate <=> L-glutamate-5-semialdehyde  (cytosol)
2. L-Glutamate 5-semialdehyde:NAD+ oxidoreductase
   L-glutamate-5-semialdehyde + H2O + NAD+ => L-glutamate + NADH + 2 H+  (cytosol)
   Genes: (C_australica_Contig_754_1_1) or (C_australica_Contig_638_1_1) or (C_australica_Contig_6463_1_1) or (C_australica_Contig_1333_4_1) or (C_australica_Contig_6058_1_1)
Subsystem: ethylene biosynthesis II (microbes)

1. p-aminobenzoate:hexaprenyldiphosphate heaxaprenyltransferase
   all-trans-hexaprenyl diphosphate + 4-aminobenzoate => 3-all trans-hexaprenyl-4-aminobenzoate + diphosphate  (cytosol)
   Genes: (C_australica_Contig_2133_2_1) or (C_australica_Contig_269_13_2) or (C_australica_Contig_21208_1_1)
2. RXN3O-54
   2-all trans-hexaprenyl-6-methoxyhydroquinone + S-adenosyl-L-methionine => H+ + 2-all-trans-hexaprenyl-6-methoxy-3-methyl-1,4-benzoquinol + S-adenosyl-L-homocysteine  (cytosol)
   Genes: (C_australica_Contig_88_12_1) or (C_australica_Contig_18731_1_1 and C_australica_Contig_12729_1_1) or (C_australica_Contig_18731_1_1 and C_australica_Contig_12729_1_1 and C_australica_Contig_88_12_1)
Subsystem: ubiquinol-6 biosynthesis from 4-aminobenzoate (yeast)

1. RXN-14304
   5'-deoxyadenosine + phosphate => 5-deoxy-α-D-ribose 1-phosphate + adenine  (cytosol)
   Genes: (C_australica_Contig_78_19_6) or (C_australica_Contig_7198_2_1) or (C_australica_Contig_4489_2_1) or (C_australica_Contig_209_18_1)
2. RXN-21315
   5-deoxy-α-D-ribose 1-phosphate <=> 5-deoxy-D-ribulose 1-phosphate  (cytosol)
   Genes: (C_australica_Contig_746_7_1) or (C_australica_Contig_4720_1_1) or (C_australica_Contig_33_18_2) or (C_australica_Contig_33_18_2 and C_australica_Contig_4720_1_1)
Subsystem: 5'-deoxyadenosine degradation I

1. RXN-14385
   L-cysteine + a [cysteine desulfurase]-S-sulfanyl-[disordered-form scaffold protein] complex => L-alanine + an S-sulfanyl-[cysteine desulfurase]-S-sulfanyl-[disordered-form scaffold protein] complex  (cytosol)
   Genes: (C_australica_Contig_12515_1_1) or (C_australica_Contig_760_5_4) or (C_australica_Contig_154_5_1) or (C_australica_Contig_136_1_2) or (C_australica_Contig_6555_1_1 and C_australica_Contig_8795_1_1) or (C_australica_Contig_4184_1_1 and C_australica_Contig_21842_1_1 and C_australica_Contig_7253_1_1 and C_australica_Contig_136_1_2 and C_australica_Contig_8063_1_1) or (C_australica_Contig_7253_1_1) or (C_australica_Contig_17775_1_1) or (C_australica_Contig_773_4_1) or (C_australica_Contig_4184_1_1)
2. IscS
   an [L-cysteine desulfurase] + L-cysteine => L-alanine + an S-sulfanyl-[L-cysteine desulfurase]  (cytosol)
   Genes: (C_australica_Contig_136_1_2) or (C_australica_Contig_760_5_4) or (C_australica_Contig_154_5_1) or (C_australica_Contig_6555_1_1 and C_australica_Contig_8795_1_1) or (C_australica_Contig_4184_1_1 and C_australica_Contig_21842_1_1 and C_australica_Contig_7253_1_1 and C_australica_Contig_136_1_2 and C_australica_Contig_8063_1_1) or (C_australica_Contig_7253_1_1) or (C_australica_Contig_4184_1_1) or (C_australica_Contig_17775_1_1) or (C_australica_Contig_773_4_1) or (C_australica_Contig_12515_1_1)
Subsystem: [2Fe-2S] iron-sulfur cluster biosynthesis

1. eridictyol 4-reductase
   (2S)-eriodictyol + NADPH + 2 H+ => luteoforol + NADP+  (cytosol)
   Genes: C_australica_Contig_499_6_2
Subsystem: luteolinidin 5-O-glucoside biosynthesis

1. (2S)-flavan-4-ol:NADP+ 4-oxidoreductase
   (2S)-naringenin + NADPH + H+ => apiforol + NADP+  (cytosol)
   Genes: C_australica_Contig_499_6_2
Subsystem: apigeninidin 5-O-glucoside biosynthesis

1. S-adenosyl-L-methionine:L-histidine Nalpha-methyltransferase
   3 S-adenosyl-L-methionine + L-histidine => hercynine + 3 S-adenosyl-L-homocysteine + 3 H+  (cytosol)
   Genes: C_australica_Contig_1292_6_1
Subsystem: ergothioneine biosynthesis II (fungi)

1. RXN-14517
   S-adenosyl-L-methionine + guanine37 in tRNAPhe => an N1-methylguanine37 in tRNAPhe + S-adenosyl-L-homocysteine + H+  (cytosol)
   Genes: (C_australica_Contig_175_2_1) or (C_australica_Contig_6804_1_1)
2. RXN-14516
   S-adenosyl-L-methionine + an N1-methylguanine37 in tRNAPhe + pyruvate => 4-demethylwyosine37 in tRNAPhe + L-methionine + 5'-deoxyadenosine + CO2 + H2O  (cytosol)
   Genes: C_australica_Contig_199_19_1
Subsystem: methylwyosine biosynthesis

1. RXN-14528
   S-adenosyl-L-methionine + 7-[(3S)-(3-amino-3-carboxypropyl)]-wyosine37 in tRNAPhe => 7-[(3S)-4-methoxy-(3-amino-3-carboxypropyl)]-wyosine37 in tRNAPhe + S-adenosyl-L-homocysteine  (cytosol)
   Genes: (C_australica_Contig_494_5_1) or (C_australica_Contig_768_4_1)
2. RXN-14520
   S-adenosyl-L-methionine + 7-[(3S)-4-methoxy-(3-amino-3-carboxypropyl)]-wyosine37 in tRNAPhe + CO2 => wybutosine37 in tRNAPhe + S-adenosyl-L-homocysteine + 2 H+  (cytosol)
   Genes: (C_australica_Contig_494_5_1) or (C_australica_Contig_768_4_1)
Subsystem: wybutosine biosynthesis

1. ATP:L-threonyl,bicarbonate adenylyltransferase
   L-threonine + hydrogencarbonate + ATP <=> (L-threonylcarbamoyl)adenylate + H2O + diphosphate  (cytosol)
   Genes: (C_australica_Contig_11283_1_1 and C_australica_Contig_624_11_3 and C_australica_Contig_4989_1_1) or (C_australica_Contig_11283_1_1 and C_australica_Contig_4989_1_1) or (C_australica_Contig_5048_2_1)
2. RXN-14570
   (L-threonylcarbamoyl)adenylate + an adenine37 in tRNA => an N6-L-threonylcarbamoyladenine37 in tRNA + AMP + H+  (cytosol)
   Genes: (C_australica_Contig_203_9_3) or (C_australica_Contig_825_2_1) or (C_australica_Contig_180_19_1) or (C_australica_Contig_5420_1_1) or (C_australica_Contig_672_5_1)
Subsystem: N6-L-threonylcarbamoyladenosine37-modified tRNA biosynthesis

1. RXN-14714
   (3E,5Z)-tetradeca-3,5-dienoyl-CoA <=> (2E,4E)-tetradeca-2,4-dienoyl-CoA  (cytosol)
   Genes: (C_australica_Contig_83_17_1) or (C_australica_Contig_3_26_3)
Subsystem: oleate beta-oxidation (reductase-dependent, yeast)

1. RXN-8182
   glutarate semialdehyde + NADP+ + H2O => glutarate + NADPH + 2 H+  (cytosol)
   Genes: (C_australica_Contig_5707_1_1 and C_australica_Contig_10056_1_1 and C_australica_Contig_10345_1_1 and C_australica_Contig_4678_1_1 and C_australica_Contig_15195_1_1 and C_australica_Contig_16365_1_1 and C_australica_Contig_5085_1_1 and C_australica_Contig_8504_1_1) or (C_australica_Contig_1440_2_2) or (C_australica_Contig_5085_1_1) or (C_australica_Contig_6058_1_1) or (C_australica_Contig_6853_1_1)
2. succinate-hydroxymethylglutarate CoA-transferase
   succinyl-CoA + glutarate <=> succinate + glutaryl-CoA  (cytosol)
   Genes: (C_australica_Contig_16047_1_1) or (C_australica_Contig_5148_1_1) or (C_australica_Contig_9597_1_1)
Subsystem: L-lysine degradation IV

1. RXN-8182
   glutarate semialdehyde + NADP+ + H2O => glutarate + NADPH + 2 H+  (cytosol)
   Genes: (C_australica_Contig_5707_1_1 and C_australica_Contig_10056_1_1 and C_australica_Contig_10345_1_1 and C_australica_Contig_4678_1_1 and C_australica_Contig_15195_1_1 and C_australica_Contig_16365_1_1 and C_australica_Contig_5085_1_1 and C_australica_Contig_8504_1_1) or (C_australica_Contig_1440_2_2) or (C_australica_Contig_5085_1_1) or (C_australica_Contig_6058_1_1) or (C_australica_Contig_6853_1_1)
2. succinate-hydroxymethylglutarate CoA-transferase
   succinyl-CoA + glutarate <=> succinate + glutaryl-CoA  (cytosol)
   Genes: (C_australica_Contig_16047_1_1) or (C_australica_Contig_5148_1_1) or (C_australica_Contig_9597_1_1)
Subsystem: L-lysine degradation X